One subsystem of EMBL GEMs Desulfotomaculum nigrificans CO 1 SRB, a genome-scale metabolic model of Desulfotomaculum nigrificans CO 1 SRB: 3 reactions and 2 genes.
The model file names no subsystems; reactions are grouped by the subsystem or pathway that their identifiers have in BiGG, VMH, KEGG or MetaCyc, so a group may be only a fragment of its pathway.

- Dihydroneopterin -> Glycolaldehyde + 2 Amino 4 hydroxy 6 hydroxymethyl 7 8 dihydropteridine in the cytosol. Dihydroneopterin aldolase, encoded by WP_003544977.1.
- 4-Aminobenzoate + 2 Amino 4 hydroxy 6 hydroxymethyl 7 8 dihydropteridine -> Dihydropteroate + H2O in the cytosol. Dihydropteroate synthase, encoded by WP_013809452.1.
- Chorismate + Ammonium -> 4-amino-4-deoxychorismate + H2O in the cytosol. PABB (EC 2.6.1.85), no gene assigned.

Subsystem: Folate biosynthesis